A KEGG organism pathway
Organism: Lactobacillus acetotolerans (Prokaryotes > Bacteria > Bacilli > Lactobacillus)
Projected from a reference pathway through KEGG orthologs, so not all of it need apply to this organism.

Reaction sequence 1 (genes listed for only part of it):
1) D-Ribulose 5-phosphate + Formaldehyde => D-arabino-Hex-3-ulose 6-phosphate. Reaction R05338. No gene is listed for this step.
2) D-arabino-Hex-3-ulose 6-phosphate => D-Fructose 6-phosphate. Reaction R05339. No gene is listed for this step.
3) D-Fructose 6-phosphate => D-Fructose 1,6-bisphosphate. ATP + D-Fructose 6-phosphate <=> ADP + D-Fructose 1,6-bisphosphate (R00756, EC 2.7.1.11). Catalysed by 6-phosphofructokinase 1: LBAT_0945.
4) D-Fructose 1,6-bisphosphate <=> D-Glyceraldehyde 3-phosphate. D-Fructose 1,6-bisphosphate <=> Glycerone phosphate + D-Glyceraldehyde 3-phosphate (R01068, EC 4.1.2.13). Catalysed by fructose-bisphosphate aldolase, class II: LBAT_0521.

Further reactions:
  Glycine => L-Serine. 5,10-Methylenetetrahydrofolate + Glycine + H2O <=> Tetrahydrofolate + L-Serine (R00945, EC 2.1.2.1). Catalysed by glycine hydroxymethyltransferase: LBAT_0323.
  2-Phospho-D-glycerate <=> Phosphoenolpyruvate. 2-Phospho-D-glycerate <=> Phosphoenolpyruvate + H2O (R00658, EC 4.2.1.11). Catalysed by enolase 1/2/3: LBAT_1573, LBAT_0723.
  Acetate <=> Acetyl phosphate. ATP + Acetate <=> ADP + Acetyl phosphate (R00315, EC 2.7.2.1). Catalysed by acetate kinase: LBAT_1091.
  Acetyl phosphate <=> Acetyl-CoA. Acetyl-CoA + Orthophosphate <=> CoA + Acetyl phosphate (R00230, EC 2.3.1.8). Catalysed by phosphate acetyltransferase: LBAT_1130.
  L-Serine => 5,10-Methylenetetrahydromethanopterin. L-Serine + 5,6,7,8-Tetrahydromethanopterin <=> 5,10-Methylenetetrahydromethanopterin + Glycine + H2O (R09099, EC 2.1.2.1). Catalysed by glycine hydroxymethyltransferase: LBAT_0323.
  2-Phospho-D-glycerate <=> 3-Phospho-D-glycerate (R01518, EC 5.4.2.11). Catalysed by 2,3-bisphosphoglycerate-dependent phosphoglycerate mutase: LBAT_0395, LBAT_0215.
  Pyruvate => Phosphoenolpyruvate. ATP + Pyruvate + H2O <=> AMP + Phosphoenolpyruvate + Orthophosphate (R00199, EC 2.7.9.2). Catalysed by pyruvate, water dikinase: LBAT_0772.

The pathway described above: Methane metabolism - Lactobacillus acetotolerans
KEGG pathway lae00680
Class: Metabolism > Energy metabolism

Methane is metabolized principally by methanotrophs and methanogens in the global carbon cycle. Methanotrophs consume methane as the only source of carbon, while methanogens produce methane as a metabolic byproduct. Methylotrophs, which are microorganisms that can obtain energy for growth by oxidizing one-carbon compounds, such as methanol and methane, are situated between methanotrophs and methanogens. Methanogens can obtain energy for growth by converting a limited number of substrates to methane under anaerobic conditions. Three types of methanogenic pathways are known: CO2 to methane, methanol to methane, and acetate to methane. Methanogens use 2-mercaptoethanesulfonate (CoM; coenzyme M) as the terminal methyl carrier in methanogenesis and have four enzymes for CoM biosynthesis. Coenzyme B-Coenzyme M heterodisulfide reductase (Hdr), requiring for the final reaction steps of methanogenic pathway, is divided into two types: cytoplasmic HdrABC in most methanogens and membrane-bound HdrED in Methanosarcina species. In methanotrophs and methyltrophs methane is oxidized to form formaldehyde, which is at the diverging point for further oxidation to CO2 for energy source and assimilation for biosynthesis. There are three pathways that convert formaldehyde to C2 or C3 compounds: serine pathway, ribulose monophosphate pathway, and xylulose monophosphate pathway. The first two pathways are found in prokaryotes and the third is found in yeast. As a special case of methylotrophs, various amines can be used as carbon sources in trimethylamine metabolism.
